Pathway: Autophagy - animal - Anastrepha ludens (Mexican fruit fly)
KEGG pathway alud04140
Organism: Anastrepha ludens (Mexican fruit fly) (Eukaryotes > Animals > Insects > Diptera)
Genes are placed on KEGG's reference pathway by orthology. The organism may not use every step.
Class: Cellular Processes > Transport and catabolism

Interactions and regulation (reference wiring, genes placed by orthology):
The complex of 128863247 [IGF1R] + 128858690 [INS] group (128858690 [INS], 128861292 [INS], 128861295 [INS], 128861362 [INS], 128861491 [INS], 128861594 [INS], 128861656 [INS], 128862412 [INS]) activates chico.
The complex of 128863247 [IGF1R] + 128858690 [INS] group indirectly activates Ras85D/Ras64B.
chico activates Pi3K92E/Pi3K21B.
Pi3K92E/Pi3K21B activates Phosphatidylinositol-3,4,5-trisphosphate by phosphorylation.
Phosphatidylinositol-3,4,5-trisphosphate activates Pdk1.
Pdk1 activates Akt by phosphorylation.
Akt inhibits the complex of gig + Tsc1 by phosphorylation.
The complex of gig + Tsc1 inhibits Rheb.
Rheb activates the complex of raptor + Tor + Lst8.
The complex of raptor + Tor + Lst8 activates Tap42 and S6k.
The complex of raptor + Tor + Lst8 inhibits Atg1 and 128854828 [ATG13] by phosphorylation.
S6k indirectly inhibits chico.
Tap42 activates mts.
mts inhibits Atg1 by dephosphorylation.
Atg1 activates 128860828 [ATG2], Atg17, 128854828 [ATG13] and Atg6 by phosphorylation.
Atg1 activates Atg14.
Atg1 binds Atg101.
128854828 [ATG13] activates Atg9, Atg14 and Tango5.
128854828 [ATG13] binds Atg17 and Atg101.
Atg17 activates 128855485 [ATG16L1].
Tango5 activates Atg6.
Atg6 activates Pi3K59F.
Pi3K59F activates 1-Phosphatidyl-D-myo-inositol by phosphorylation.
Atg14 binds Atg6.
128860828 [ATG2] binds Atg18a/128865433 [WIPI1_2]/128858749 [WDR45].
Atg18a/128865433 [WIPI1_2]/128858749 [WDR45] activates 128855485 [ATG16L1].
Ras85D/Ras64B indirectly activates Pdk1.
Dsor1 activates rl by phosphorylation.
rl activates the complex of gig + Tsc1 by phosphorylation.
Rab8/Rab39 binds GDP.
Rab8/Rab39 binds GTP.
BNIP3 inhibits Rheb.
The complex of RagA-B + RagC-D activates the complex of raptor + Tor + Lst8.
Lst8 binds Tor.
Lkb1 activates AMPKalpha by phosphorylation.
AMPKalpha activates the complex of gig + Tsc1 by phosphorylation.
AMPKalpha inhibits raptor by phosphorylation.
raptor binds Tor.
128866539 [CAMKK2] activates AMPKalpha by phosphorylation.
128858005 [MAP3K7] activates AMPKalpha by phosphorylation.
Pka-C1 inhibits AMPKalpha, Atg1, 128854828 [ATG13] and Atg8a by phosphorylation.
Itpr inhibits Atg6.
Traf6 activates Atg1 by ubiquitination.
TP53INP activates Tango5 and Atg8a.
Syx17 activates Atg14.
EndoB activates Uvrag and Atg9.
Uvrag indirectly inhibits Atg14.
Uvrag activates Rubicon and Atg6.
Rubicon indirectly inhibits Pi3K59F.
Ire1 indirectly activates bsk.
PEK activates eIF2alpha by phosphorylation.
Gcn2 activates eIF2alpha by phosphorylation.
Dsp1 activates Atg6.
Vps15 activates Pi3K59F.
128857358 [MTMR3_4] inhibits 1-Phosphatidyl-1D-myo-inositol 3-phosphate by dephosphorylation.
1-Phosphatidyl-1D-myo-inositol 3-phosphate activates Atg18a/128865433 [WIPI1_2]/128858749 [WDR45] and 128858844 [ZFYVE1].
EDTP inhibits 1-Phosphatidyl-1D-myo-inositol 3-phosphate by dephosphorylation.
Atg7 activates Atg12 and Atg8a.
Atg12 binds Atg5.
Atg10 activates Atg12.
128855485 [ATG16L1] binds the complex of Atg5 + Atg12.
The complex of Atg12 + Atg5 + 128855485 [ATG16L1] activates Atg3.
The complex of Atg12 + Atg5 + 128855485 [ATG16L1] indirectly activates Atg8a.
Atg3 activates Atg8a.
Atg4b/Atg4a activates Atg8a.
Phosphatidylethanolamine binds Atg8a.
Atg8a binds bchs.
bchs binds RpL40 group (RpL40, RpS27A, 128861493 [RP-L40e], 128859201 [UBB_C]).
Syx17 binds Snap29.
Ykt6 binds Snap29.
Snap29 binds Syx7.
Atg8a binds Epg5, Plekhm1, Vps11 group (Vps11, Vps16A, dor, car, Vps39, lt), Bruce and Grasp65.
Epg5 binds Rab7.
Grasp65 binds 128865174 [LAMP1_2].
Vps11 group binds Rab7.
Plekhm1 binds Rab7.

Genes:
128858690: insulin-like [K04526]
128861292: probable insulin-like peptide 1 [K04526]
128861295: uncharacterized protein LOC128861295 [K04526]
128861362: probable insulin-like peptide 1 [K04526]
128861491: probable insulin-like peptide 3 [K04526]
128861594: probable insulin-like peptide 3 [K04526]
128861656: probable insulin-like peptide 3 [K04526]
128862412: probable insulin-like peptide 1 [K04526]
128863247: insulin-like receptor [K05087; EC 2.7.10.1]
chico (128863107): insulin receptor substrate 1 [K16172]
Pi3K92E (128856121): phosphatidylinositol 4,5-bisphosphate 3-kinase catalytic subunit delta isoform [K00922; EC 2.7.1.153]
Pi3K21B (128863125): phosphatidylinositol 3-kinase regulatory subunit gamma [K02649]
Pdk1 (128860841): 3-phosphoinositide-dependent protein kinase 1 isoform X1 [K06276; EC 2.7.11.1]
Akt (128869197): RAC serine/threonine-protein kinase [K04456; EC 2.7.11.1]
Ras85D (128864766): ras-like protein 1 [K07827]
Ras64B (128859571): ras-like protein 2 [K07830]
Dsor1 (128858336): dual specificity mitogen-activated protein kinase kinase dSOR1 isoform X1 [K04368; EC 2.7.12.2]
rl (128864464): mitogen-activated protein kinase ERK-A [K04371; EC 2.7.11.24]
gig (128860760): tuberin [K07207]
Tsc1 (128855172): hamartin [K07206]
BNIP3 (128860548): BCL2/adenovirus E1B 19 kDa protein-interacting protein 3 isoform X1 [K15464]
Rheb (128862389): GTP-binding protein Rheb homolog [K07208]
raptor (128858249): regulatory-associated protein of mTOR [K07204]
Tor (128865209): serine/threonine-protein kinase Tor [K07203; EC 2.7.11.1]
Lst8 (128856936): protein LST8 homolog [K08266]
S6k (128861607): ribosomal protein S6 kinase beta-2 [K04688; EC 2.7.11.1]
Tap42 (128863939): immunoglobulin-binding protein 1 [K17606]
mts (128865120): serine/threonine-protein phosphatase PP2A [K04382; EC 3.1.3.16]
Atg1 (128861234): serine/threonine-protein kinase unc-51 [K08269; EC 2.7.11.1]
128854828: autophagy-related protein 13 homolog [K08331]
Atg101 (128858358): autophagy-related protein 101 [K19730]
Atg17 (128864836): RB1-inducible coiled-coil protein 1 [K17589]
128860828: autophagy-related protein 2 homolog A [K17906]
Atg18a (128859910): WD repeat domain phosphoinositide-interacting protein 2 isoform X1 [K17908]
128865433: WD repeat domain phosphoinositide-interacting protein 2 isoform X1 [K17908]
128858749: WD repeat domain phosphoinositide-interacting protein 3 [K22991]
Atg9 (128858593): autophagy-related protein 9A isoform X1 [K17907]
Rab8 (128859800): ras-related protein Rab-8A [K07901]
Rab39 (128856914): ras-related protein Rab-39B [K07925]
IKKepsilon (128862754): serine/threonine-protein kinase TBK1 [K05410; EC 2.7.11.10]
Rab1 (128855403): ras-related protein Rab-1A [K07874]
RagA-B (128864410): ras-related GTP-binding protein A [K16185]
RagC-D (128865688): ras-related GTP-binding protein C [K16186]
Lkb1 (128855726): serine/threonine-protein kinase stk11 isoform X1 [K07298; EC 2.7.11.1]
AMPKalpha (128859253): 5'-AMP-activated protein kinase catalytic subunit alpha-2 [K07198; EC 2.7.11.31]
Pka-C1 (128865245): cAMP-dependent protein kinase catalytic subunit 1 [K04345; EC 2.7.11.11]
bsk (128863392): stress-activated protein kinase JNK [K04440; EC 2.7.11.24]
Atg6 (128855160): beclin-1-like protein [K08334]
Vps15 (128855622): phosphoinositide 3-kinase regulatory subunit 4 isoform X1 [K08333; EC 2.7.11.1]
Pi3K59F (128866511): phosphatidylinositol 3-kinase catalytic subunit type 3 [K00914; EC 2.7.1.137]
Atg14 (128855005): beclin 1-associated autophagy-related key regulator [K17889]
Traf6 (128859077): TNF receptor-associated factor 6 isoform X1 [K03175; EC 2.3.2.27]
TP53INP (128859649): uncharacterized protein LOC128859649 isoform X1 [K21247]
Tango5 (128859021): vacuole membrane protein 1 [K21248]
Syx17 (128861211): syntaxin-17 [K08491]
Uvrag (128863471): UV radiation resistance-associated gene protein [K21249]
EndoB (128865659): endophilin-B1 isoform X1 [K11248]
Rubicon (128858545): uncharacterized protein LOC128858545 isoform X1 [K19330]
128866539: calcium/calmodulin-dependent protein kinase kinase 2 [K07359; EC 2.7.11.17]
128858005: mitogen-activated protein kinase kinase kinase 7-like [K04427; EC 2.7.11.25]
Ire1 (128867741): serine/threonine-protein kinase/endoribonuclease IRE1 [K08852; EC 2.7.11.1, 3.1.26.-]
Itpr (128864986): inositol 1,4,5-trisphosphate receptor [K04958]
Dsp1 (128857801): high mobility group protein DSP1 isoform X1 [K10802]
PEK (128871766): eukaryotic translation initiation factor 2-alpha kinase [K08860; EC 2.7.11.1]
Gcn2 (128855712): eIF-2-alpha kinase GCN2 [K16196; EC 2.7.11.1]
eIF2alpha (128856675): eukaryotic translation initiation factor 2 subunit 1 [K03237]
128857358: uncharacterized protein LOC128857358 isoform X1 [K18082; EC 3.1.3.48, 3.1.3.64, 3.1.3.95]
EDTP (128866159): myotubularin-related protein 14 [K18086; EC 3.1.3.64, 3.1.3.95]
128858844: zinc finger FYVE domain-containing protein 1-like isoform X1 [K17603]
Atg12 (128861346): autophagy protein 12-like [K08336]
Atg5 (128858600): autophagy protein 5 [K08339]
128855485: autophagy-related protein 16-like [K17890]
Atg7 (128866184): ubiquitin-like modifier-activating enzyme ATG7 [K08337]
Atg10 (128868935): ubiquitin-like-conjugating enzyme ATG10 [K17888]
Atg3 (128860380): ubiquitin-like-conjugating enzyme ATG3 [K08343]
Atg8a (128859019): gamma-aminobutyric acid receptor-associated protein [K08341]
Atg4b (128855754): cysteine protease ATG4D isoform X1 [K08342; EC 3.4.22.-]
Atg4a (128863830): cysteine protease ATG4B [K08342; EC 3.4.22.-]
bchs (128865258): WD repeat and FYVE domain-containing protein 3 [K22262]
128861493: ubiquitin-60S ribosomal protein L40-like [K02927]
RpL40 (128863894): ubiquitin-60S ribosomal protein L40 [K02927]
RpS27A (128863361): ubiquitin-40S ribosomal protein S27a [K02977]
128859201: polyubiquitin-C [K08770]
Snap29 (128867641): synaptosomal-associated protein 29 [K08509]
Ykt6 (128857795): synaptobrevin homolog YKT6 [K08516]
Syx7 (128860432): syntaxin-7 [K08488]
Epg5 (128855996): ectopic P granules protein 5 homolog isoform X1 [K23883]
Plekhm1 (128866004): uncharacterized protein LOC128866004 [K23282]
Vps11 (128863776): vacuolar protein sorting-associated protein 11 homolog [K20179]
Vps16A (128854743): vacuolar protein sorting-associated protein 16 homolog [K20180]
dor (128858113): vacuolar protein sorting-associated protein 18 homolog [K20181]
car (128856531): vacuolar protein sorting-associated protein 33A [K20182]
Vps39 (128862988): vam6/Vps39-like protein isoform X1 [K20183]
lt (128865110): vacuolar protein sorting-associated protein 41 homolog isoform X1 [K20184]
Bruce (128855076): baculoviral IAP repeat-containing protein 6 [K10586; EC 2.3.2.23]
Grasp65 (128860959): Golgi reassembly-stacking protein 2 [K26797]
Rab7 (128855901): ras-related protein rab7 [K07897; EC 3.6.5.2]
128865174: lysosome-associated membrane glycoprotein 1-like [K06528]
128860393: lysosomal aspartic protease-like [K01379; EC 3.4.23.5]
128860815: lysosomal aspartic protease-like [K01379; EC 3.4.23.5]
128860838: lysosomal aspartic protease-like [K01379; EC 3.4.23.5]
128860934: lysosomal aspartic protease-like [K01379; EC 3.4.23.5]
128863002: lysosomal aspartic protease-like [K01379; EC 3.4.23.5]
128863047: lysosomal aspartic protease-like [K01379; EC 3.4.23.5]
128863432: lysosomal aspartic protease-like [K01379; EC 3.4.23.5]
128867456: lysosomal aspartic protease [K01379; EC 3.4.23.5]
128855218: procathepsin L-like [K01365; EC 3.4.22.15]
128868648: cathepsin L [K01365; EC 3.4.22.15]
CtsB (128856857): cathepsin B [K01363; EC 3.4.22.1]
